MapMan bin: Protein homeostasis > ubiquitin-proteasome system > ubiquitin-fold protein deconjugation > ubiquitin deconjugation > UBP deubiquitinase activities > deubiquitinase (UBP5/8-11)
Species: Amborella trichopoda
Database: MapMan bin assignment (PLAZA 5.0)
Identifier: 19.2.3.1.1.3
Parent bin: Protein homeostasis > ubiquitin-proteasome system > ubiquitin-fold protein deconjugation > ubiquitin deconjugation > UBP deubiquitinase activities

Genes assigned to this bin (3):
- ATR0697G235
- ATR0609G013
- ATR0304G032
